2,3-cis-flavanols biosynthesis

Organism: Medicago truncatula
Source: MtruncatulaCyc table of 20230103 (computationally predicted pathway/genome database)

Reaction steps:
1. (-)-epigallocatechin + 2 NADP+ => delphinidin + 2 NADPH + 3 H+ (EC 1.3.1.77; RXN-9723)
   enzyme: delphinidin reductase, encoded by MtBAN
2. (-)-epiafzelechin + 2 NADP+ => 3 H+ + pelargonidin + 2 NADPH (EC 1.3.1.77; RXN-9724)
   enzyme: pelargonidin reductase, encoded by MtBAN
3. (-)-epicatechin + 2 NADP+ => cyanidin + 2 NADPH + 3 H+ (EC 1.3.1.77; RXN-9725)
   enzyme: cyanidin reductase, encoded by MtBAN

Genes (1): MtBAN

Identifier: PWY-6035
Synonyms: 2,3-cis-flavan-3-ols biosynthesis
Pathway class: Flavonol Biosynthesis; Metabolic Clusters
Linked pathways: pelargonidin -> anthocyanin biosynthesis; cyanidin -> anthocyanin biosynthesis
Evidence in the reference record: experimental
References: PMID 12532018

Summary (from the reference record of this pathway):
Flavonoids are highly diverse class of plant plant polyphenols (with about 9000 compounds have been identified so far [PMID 16137727] that impart much of the color and flavor of fruits and vegetables. They exhibit a wide range of biological functions in higher plants such as UV protection, flower coloration, and antimicrobial a activity [PMID 11130659]. They also exhibit antioxidant and anticancer properties [PMID 12224601] [PMID 18645020]. The flavan-3-ol also referred to as flavanols represent a classs of flavonoids. They are the building blocks of condensed tannins. They exhibit numerous potentially beneficial medicinal properties. They show antioxidant and free radical scavenging [PMID 14733505], anticarcinogenic [PMID 11448533] and cardioprotective properties. It has recently been shown that epicatechin present in dark chocolate has potential to promote cardiovascular health in humans Flavan-3-ols exist in two sterioisofoms namely 2,3-trans-flavan-3-ols and 2,3-cis-flavan-3-ols. Anthocyanidin reductase converts anthocyanidins to their corresponding 2,3-cis-flavan-3-ols.
